A KEGG organism pathway
Organism: Ferroplasma acidarmanus (Prokaryotes > Archaea > Thermoplasmatota > Ferroplasma)
Derived from the reference map by orthology, which does not show that the pathway is active here.

Reaction sequence 1
1) Oxaloacetate => Phosphoenolpyruvate. GTP + Oxaloacetate <=> GDP + Phosphoenolpyruvate + CO2 (R00431, EC 4.1.1.32). Catalysed by phosphoenolpyruvate carboxykinase (GTP): FACI_IFERC01G0126. Alternatively: ITP + Oxaloacetate <=> IDP + Phosphoenolpyruvate + CO2 (R00726, EC 4.1.1.32). Catalysed by phosphoenolpyruvate carboxykinase (GTP): FACI_IFERC01G0126.
2) Phosphoenolpyruvate <=> 2-Phospho-D-glycerate. 2-Phospho-D-glycerate <=> Phosphoenolpyruvate + H2O (R00658, EC 4.2.1.11). Catalysed by enolase 1/2/3: FACI_IFERC01G1336.
3) 2-Phospho-D-glycerate <=> 3-Phospho-D-glycerate (R01518, EC 5.4.2.11, 5.4.2.12). Catalysed by 2,3-bisphosphoglycerate-dependent phosphoglycerate mutase: FACI_IFERC01G0252, FACI_IFERC01G0427, FACI_IFERC01G1446; 2,3-bisphosphoglycerate-independent phosphoglycerate mutase: FACI_IFERC01G1458.
4) 3-Phospho-D-glycerate <=> 3-Phospho-D-glyceroyl phosphate. ATP + 3-Phospho-D-glycerate <=> ADP + 3-Phospho-D-glyceroyl phosphate (R01512, EC 2.7.2.3). Catalysed by phosphoglycerate kinase: FACI_IFERC01G1387.
5) 3-Phospho-D-glyceroyl phosphate <=> D-Glyceraldehyde 3-phosphate. D-Glyceraldehyde 3-phosphate + Orthophosphate + NAD+ <=> 3-Phospho-D-glyceroyl phosphate + NADH + H+ (R01061, EC 1.2.1.59). Catalysed by glyceraldehyde-3-phosphate dehydrogenase (NAD(P)+) (phosphorylating): FACI_IFERC01G1571. Alternatively: D-Glyceraldehyde 3-phosphate + Orthophosphate + NADP+ <=> 3-Phospho-D-glyceroyl phosphate + NADPH + H+ (R01063, EC 1.2.1.59). Catalysed by glyceraldehyde-3-phosphate dehydrogenase (NAD(P)+) (phosphorylating): FACI_IFERC01G1571.
6) D-Glyceraldehyde 3-phosphate <=> Glycerone phosphate (R01015, EC 5.3.1.1). Catalysed by triosephosphate isomerase (TIM): FACI_IFERC01G1082.
7) Glycerone phosphate + D-Glyceraldehyde 3-phosphate <=> D-Fructose 1,6-bisphosphate. D-Fructose 1,6-bisphosphate <=> Glycerone phosphate + D-Glyceraldehyde 3-phosphate (R01068, EC 4.1.2.13). Catalysed by fructose 1,6-bisphosphate aldolase/phosphatase: FACI_IFERC01G1320.
8) D-Fructose 1,6-bisphosphate => D-Fructose 6-phosphate. D-Fructose 1,6-bisphosphate + H2O <=> D-Fructose 6-phosphate + Orthophosphate (R00762, EC 3.1.3.11). Catalysed by fructose 1,6-bisphosphate aldolase/phosphatase: FACI_IFERC01G1320.

Reaction sequence 2
1) Pyruvate + Thiamin diphosphate => 2-(alpha-Hydroxyethyl)thiamine diphosphate. Pyruvate + Thiamin diphosphate <=> 2-(alpha-Hydroxyethyl)thiamine diphosphate + CO2 (R00014, EC 1.2.4.1). Catalysed by pyruvate dehydrogenase E1 component subunit alpha: FACI_IFERC01G0866; pyruvate dehydrogenase E1 component subunit beta: FACI_IFERC01G0867.
2) 2-(alpha-Hydroxyethyl)thiamine diphosphate + Enzyme N6-(lipoyl)lysine <=> [Dihydrolipoyllysine-residue acetyltransferase] S-acetyldihydrolipoyllysine + Thiamin diphosphate (R03270, EC 1.2.4.1). Catalysed by pyruvate dehydrogenase E1 component subunit alpha: FACI_IFERC01G0866; pyruvate dehydrogenase E1 component subunit beta: FACI_IFERC01G0867.
3) [Dihydrolipoyllysine-residue acetyltransferase] S-acetyldihydrolipoyllysine <=> Acetyl-CoA + Enzyme N6-(dihydrolipoyl)lysine. Acetyl-CoA + Enzyme N6-(dihydrolipoyl)lysine <=> CoA + [Dihydrolipoyllysine-residue acetyltransferase] S-acetyldihydrolipoyllysine (R02569, EC 2.3.1.12). Catalysed by pyruvate dehydrogenase E2 component (dihydrolipoyllysine-residue acetyltransferase): FACI_IFERC01G0868.
* Alternative to steps 1-3: Pyruvate => Acetyl-CoA. Pyruvate + CoA + NAD+ <=> Acetyl-CoA + CO2 + NADH + H+ (R00209, EC 1.2.1.104). Catalysed by pyruvate dehydrogenase E1 component subunit alpha: FACI_IFERC01G0866; pyruvate dehydrogenase E1 component subunit beta: FACI_IFERC01G0867; dihydrolipoyl dehydrogenase: FACI_IFERC01G0869, FACI_IFERC01G1839; pyruvate dehydrogenase E2 component (dihydrolipoyllysine-residue acetyltransferase): FACI_IFERC01G0868. Alternatively: 2 Reduced ferredoxin + Acetyl-CoA + CO2 + 2 H+ <=> 2 Oxidized ferredoxin + Pyruvate + CoA (R01196, EC 1.2.7.11). Catalysed by 2-oxoglutarate/2-oxoacid ferredoxin oxidoreductase subunit alpha: FACI_IFERC01G1588, FACI_IFERC01G1738; 2-oxoglutarate/2-oxoacid ferredoxin oxidoreductase subunit beta: FACI_IFERC01G1589, FACI_IFERC01G1739.
4) Enzyme N6-(dihydrolipoyl)lysine <=> Enzyme N6-(lipoyl)lysine. Enzyme N6-(dihydrolipoyl)lysine + NAD+ <=> Enzyme N6-(lipoyl)lysine + NADH + H+ (R07618, EC 1.8.1.4). Catalysed by dihydrolipoyl dehydrogenase: FACI_IFERC01G0869, FACI_IFERC01G1839.

Reaction sequence 3 (genes listed for only part of it)
1) alpha-D-Glucose => alpha-D-Glucose 6-phosphate. ATP + alpha-D-Glucose <=> ADP + alpha-D-Glucose 6-phosphate (R01786, EC 2.7.1.2). Catalysed by glucokinase: FACI_IFERC01G1266.
2) alpha-D-Glucose 6-phosphate <=> D-Fructose 6-phosphate (R13199, EC 5.3.1.9). Catalysed by glucose/mannose-6-phosphate isomerase: FACI_IFERC01G1583.
3) D-Fructose 6-phosphate => D-Fructose 1,6-bisphosphate. Reaction R00756 or R05805. No gene is listed for this step.
4) D-Fructose 1,6-bisphosphate <=> Glycerone phosphate + D-Glyceraldehyde 3-phosphate. Reaction R01068 (FACI_IFERC01G1320), as in step 7 of reaction sequence 1.
5) Glycerone phosphate <=> D-Glyceraldehyde 3-phosphate. Reaction R01015 (FACI_IFERC01G1082), as in step 6 of reaction sequence 1.
6) D-Glyceraldehyde 3-phosphate <=> 3-Phospho-D-glyceroyl phosphate. Reaction R01061 (FACI_IFERC01G1571), as in step 5 of reaction sequence 1. Alternatively: Reaction R01063 (FACI_IFERC01G1571), as in step 5 of reaction sequence 1.
7) 3-Phospho-D-glyceroyl phosphate <=> 3-Phospho-D-glycerate. Reaction R01512 (FACI_IFERC01G1387), as in step 4 of reaction sequence 1.
8) 3-Phospho-D-glycerate <=> 2-Phospho-D-glycerate. Reaction R01518 (FACI_IFERC01G0252, FACI_IFERC01G0427, FACI_IFERC01G1446, FACI_IFERC01G1458), as in step 3 of reaction sequence 1.
9) 2-Phospho-D-glycerate <=> Phosphoenolpyruvate. Reaction R00658 (FACI_IFERC01G1336), as in step 2 of reaction sequence 1.
10) Phosphoenolpyruvate => Pyruvate. ATP + Pyruvate <=> ADP + Phosphoenolpyruvate (R00200, EC 2.7.1.40). Catalysed by pyruvate kinase: FACI_IFERC01G0707.

Further reactions
* alpha-D-Glucose <=> beta-D-Glucose (R01602, EC 5.1.3.3). Catalysed by aldose 1-epimerase: FACI_IFERC01G0583, FACI_IFERC01G1768.
* beta-D-Glucose => beta-D-Glucose 6-phosphate. ATP + beta-D-Glucose <=> ADP + beta-D-Glucose 6-phosphate (R01600, EC 2.7.1.2). Catalysed by glucokinase: FACI_IFERC01G1266.
* alpha-D-Glucose 6-phosphate <=> beta-D-Glucose 6-phosphate (R02739, EC 5.3.1.9). Catalysed by glucose/mannose-6-phosphate isomerase: FACI_IFERC01G1583.
* alpha-D-Glucose 6-phosphate <=> beta-D-Fructose 6-phosphate (R02740, EC 5.3.1.9). Catalysed by glucose/mannose-6-phosphate isomerase: FACI_IFERC01G1583.
* Pyruvate <=> Phosphoenolpyruvate. ATP + Pyruvate + H2O <=> AMP + Phosphoenolpyruvate + Orthophosphate (R00199, EC 2.7.9.2). Catalysed by pyruvate, water dikinase: FACI_IFERC01G0314.
* Acetyl-CoA => Acetate. ATP + Acetate + CoA <=> ADP + Acetyl-CoA + Orthophosphate (R00229, EC 6.2.1.13). Catalysed by acetate---CoA ligase (ADP-forming): FACI_IFERC01G0837.
* Acetate => Acetyl-CoA. ATP + Acetate + CoA <=> AMP + Diphosphate + Acetyl-CoA (R00235, EC 6.2.1.1). Catalysed by acetyl-CoA synthetase: FACI_IFERC01G0101.
* D-Glucose 1-phosphate <=> alpha-D-Glucose 6-phosphate (R00959, EC 5.4.2.2). Catalysed by phosphomannomutase / phosphoglucomutase: FACI_IFERC01G1623.

Compounds on the reference map, across all species
Pyruvate; Acetyl-CoA; D-Glucose; Acetate; Oxaloacetate; Thiamin diphosphate; Phosphoenolpyruvate; Acetaldehyde; D-Fructose 6-phosphate; D-Glucose 1-phosphate; Glycerone phosphate; D-Glyceraldehyde 3-phosphate; (S)-Lactate; 3-Phospho-D-glycerate; beta-D-Glucose; 3-Phospho-D-glyceroyl phosphate; alpha-D-Glucose; D-Fructose 1,6-bisphosphate; Ethanol; 2-Phospho-D-glycerate; alpha-D-Glucose 6-phosphate; 2,3-Bisphospho-D-glycerate; beta-D-Glucose 6-phosphate; Salicin; 2-(alpha-Hydroxyethyl)thiamine diphosphate; Arbutin; Arbutin 6-phosphate; Salicin 6-phosphate; Enzyme N6-(lipoyl)lysine; Enzyme N6-(dihydrolipoyl)lysine; [Dihydrolipoyllysine-residue acetyltransferase] S-acetyldihydrolipoyllysine

Name of this pathway: Glycolysis / Gluconeogenesis - Ferroplasma acidarmanus
KEGG pathway fac00010
Class: Metabolism > Carbohydrate metabolism

Glycolysis is the process of converting glucose into pyruvate and generating small amounts of ATP (energy) and NADH (reducing power). It is a central pathway that produces important precursor metabolites: six-carbon compounds of glucose-6P and fructose-6P and three-carbon compounds of glycerone-P, glyceraldehyde-3P, glycerate-3P, phosphoenolpyruvate, and pyruvate. Acetyl-CoA, another important precursor metabolite, is produced by oxidative decarboxylation of pyruvate. When the enzyme genes of this pathway are examined in completely sequenced genomes, the reaction steps of three-carbon compounds from glycerone-P to pyruvate form a conserved core module, which is found in almost all organisms and which sometimes contains operon structures in bacterial genomes. Gluconeogenesis is a synthesis pathway of glucose from noncarbohydrate precursors. It is essentially a reversal of glycolysis with minor variations of alternative paths.

Modules complete in this genome
* Glycolysis, core module involving three-carbon compounds (M00002)
* Gluconeogenesis, oxaloacetate => fructose-6P (M00003)
* Pyruvate oxidation, pyruvate => acetyl-CoA (M00307)

Related pathways
* Citrate cycle (TCA cycle); Pentose phosphate pathway; Starch and sucrose metabolism; Pyruvate metabolism; Propanoate metabolism; Carbon fixation by Calvin cycle
